Photosynthesis > photophosphorylation > photosystem II > photosynthetic acclimation > non-photochemical quenching (NPQ) > qE/qZ-type quenching > xanthophyll cycle
Cenchrus purpureus, MapMan bin assignment (PLAZA 5.0)

Identifier: 1.1.1.5.3.1.2
Parent bin: Photosynthesis > photophosphorylation > photosystem II > photosynthetic acclimation > non-photochemical quenching (NPQ) > qE/qZ-type quenching
Child terms with annotated genes: Photosynthesis > photophosphorylation > photosystem II > photosynthetic acclimation > non-photochemical quenching (NPQ) > qE/qZ-type quenching > xanthophyll cycle > violaxanthin de-epoxidase (VDE) (1); Photosynthesis > photophosphorylation > photosystem II > photosynthetic acclimation > non-photochemical quenching (NPQ) > qE/qZ-type quenching > xanthophyll cycle > zeaxanthin epoxidase (ZEP) (3)

Photosynthesis > photophosphorylation > photosystem II > photosynthetic acclimation > non-photochemical quenching (NPQ) > qE/qZ-type quenching > xanthophyll cycle > violaxanthin de-epoxidase (VDE) (1):
GWHGAORA023323

Photosynthesis > photophosphorylation > photosystem II > photosynthetic acclimation > non-photochemical quenching (NPQ) > qE/qZ-type quenching > xanthophyll cycle > zeaxanthin epoxidase (ZEP) (3):
GWHGAORA022764, GWHGAORA022796, GWHGAORA061826
